Murein Biosynthesis in Azoarcus olearius DQS4
Subsystem of EMBL GEMs Azoarcus olearius DQS4, a genome-scale metabolic model of Azoarcus olearius DQS4. It holds 11 reactions and 7 genes.
The model file names no subsystems; reactions are grouped by the subsystem or pathway that their identifiers have in BiGG, VMH, KEGG or MetaCyc, so a group may be only a fragment of its pathway.

1. Murein D,D-carboxypeptidase (murein5p3p) (periplasm) (MDDCP5pp), EC 3.4.16.4
   H2O + Two linked disacharide pentapeptide and tripeptide murein units (uncrosslinked, middle of chain) => D-Alanine + Two linked disacharide tetrapeptide and tripeptide murein units (uncrosslinked, middle of chain)  (periplasm)
   Genes: WP_065339404.1 or WP_084018692.1

2. Murein L,D-carboxypeptidase (murein4p3p) (periplasm) (MLDCP2Bpp), EC 3.4.17.13
   H2O + Two linked disacharide tetrapeptide and tripeptide murein units (uncrosslinked, middle of chain) => D-Alanine + Two linked disacharide tripeptide murein units (uncrosslinked, middle of chain)  (periplasm)

3. Murein polymerizing transglycosylase (MPTG)
   2 Undecaprenyl-diphospho-N-acetylmuramoyl-(N-acetylglucosamine)-L-ala-D-glu-meso-2,6-diaminopimeloyl-D-ala-D-ala [cytosol] => 2 H+ [cytosol] + 2 Undecaprenyl diphosphate [cytosol] + Two linked disacharide pentapeptide murein units (uncrosslinked, middle of chain) [periplasm]
   Genes: WP_065339720.1 or WP_065341396.1 or (WP_065340536.1 and WP_065341396.1)

4. Murein crosslinking transpeptidase 1A:(A2pm->D-ala) (periplasm) (MCTP1App)
   Two linked disacharide pentapeptide murein units (uncrosslinked, middle of chain) => D-Alanine + Two disacharide linked murein units, pentapeptide crosslinked tetrapeptide (A2pm->D-ala) (middle of chain)  (periplasm)
   Genes: WP_011764612.1 or WP_065339403.1 or WP_065341396.1

5. Murein D,D-carboxypeptidase (murein5px4p) (periplasm) (MDDCP1pp), EC 3.4.16.4
   H2O + Two disacharide linked murein units, pentapeptide crosslinked tetrapeptide (A2pm->D-ala) (middle of chain) => D-Alanine + Two disacharide linked murein units, tetrapeptide corsslinked tetrapeptide (A2pm->D-ala) (middle of chain)  (periplasm)
   Genes: WP_065339404.1 or WP_084018692.1

6. Murein crosslinking transpeptidase 1B:(A2pm->A2pm) (periplasm) (MCTP1Bpp)
   Two linked disacharide pentapeptide murein units (uncrosslinked, middle of chain) => D-Alanyl-D-alanine + Two disacharide linked murein units, pentapeptide corsslinked tripeptide (A2pm->A2pm) (middle of chain)  (periplasm)
   Genes: WP_065341396.1

7. Murein D,D-carboxypeptidase (murein5p5p) (periplasm) (MDDCP3pp), EC 3.4.16.4
   H2O + Two linked disacharide pentapeptide murein units (uncrosslinked, middle of chain) => D-Alanine + Two linked disacharide pentapeptide and tetrapeptide murein units (uncrosslinked, middle of chain)  (periplasm)
   Genes: WP_065339404.1 or WP_084018692.1

8. Murein D,D-carboxypeptidase (murein5p4p) (periplasm) (MDDCP4pp), EC 3.4.16.4
   H2O + Two linked disacharide pentapeptide and tetrapeptide murein units (uncrosslinked, middle of chain) => D-Alanine + Two linked disacharide tetrapeptide murein units (uncrosslinked, middle of chain)  (periplasm)
   Genes: WP_065339404.1 or WP_084018692.1

9. Murein polymerizing transglycosylase 2 (three linked units) (MPTG2)
   Undecaprenyl-diphospho-N-acetylmuramoyl-(N-acetylglucosamine)-L-ala-D-glu-meso-2,6-diaminopimeloyl-D-ala-D-ala [cytosol] + Two linked disacharide pentapeptide murein units (uncrosslinked, middle of chain) [periplasm] => H+ [cytosol] + Undecaprenyl diphosphate [cytosol] + Three linked disacharide pentapeptide murein units (uncrosslinked, middle of chain) [periplasm]
   Genes: WP_065339720.1 or WP_065341396.1 or (WP_065340536.1 and WP_065341396.1)

10. Murein crosslinking transpeptidase 1A:(A2pm->D-ala) (periplasm) (MCTP2App)
   Three linked disacharide pentapeptide murein units (uncrosslinked, middle of chain) => 2 D-Alanine + Three disacharide linked murein units (pentapeptide crosslinked tetrapeptide (A2pm->D-ala) tetrapeptide corsslinked tetrapeptide (A2pm->D-ala)) (middle of chain)  (periplasm)
   Genes: WP_011764612.1 or WP_065339403.1 or WP_065341396.1

11. Murein D,D-carboxypeptidase (murein5px4px4p) (periplasm) (MDDCP2pp), EC 3.4.16.4
   H2O + Three disacharide linked murein units (pentapeptide crosslinked tetrapeptide (A2pm->D-ala) tetrapeptide corsslinked tetrapeptide (A2pm->D-ala)) (middle of chain) => D-Alanine + Three disacharide linked murein units (tetrapeptide crosslinked tetrapeptide (A2pm->D-ala) & tetrapeptide corsslinked tetrapeptide (A2pm->D-ala)) (middle of chain)  (periplasm)
   Genes: WP_065339404.1 or WP_084018692.1

Genes: WP_011764612.1, WP_065339403.1, WP_065341396.1, WP_065339404.1, WP_084018692.1, WP_065339720.1, WP_065340536.1